Organism: Geminocystis herdmanii PCC 6308, genome GCF_000332235.1 (Cyanobacteriota); 12 of 21 orthologous groups of one pathway present.

- TufA, Translation elongation factor EF-Tu, a GTPase (COG0050): SYN6308_RS05160 (WP_017293371.1, 409 aa)
- Pth, Peptidyl-tRNA hydrolase (COG0193; EC 3.1.1.29): SYN6308_RS02515 (WP_017292859.1, 201 aa)
- PrfA, Protein chain release factor RF1 (COG0216): SYN6308_RS13025 (WP_017294887.1, 370 aa)
- Efp, Translation elongation factor P (EF-P)/translation initiation factor 5A (eIF-5A) (COG0231): SYN6308_RS06150 (WP_017293565.1, 185 aa)
- Tsf, Translation elongation factor EF-Ts (COG0264): SYN6308_RS02505 (WP_017292857.1, 219 aa)
- InfC, Translation initiation factor IF-3 (COG0290): SYN6308_RS05595 (WP_017293455.1, 180 aa)
- InfA, Translation initiation factor IF-1 (COG0361): SYN6308_RS20925 (WP_017296423.1, 76 aa)
- FusA, Translation elongation factor EF-G, a GTPase (COG0480): SYN6308_RS05155 (WP_017293370.1, 691 aa), SYN6308_RS08425 (WP_017293999.1, 673 aa), SYN6308_RS16870 (WP_017295627.1, 697 aa)
- InfB, Translation initiation factor IF-2, a GTPase (COG0532): SYN6308_RS05495 (WP_017293435.1, 997 aa)
- PrfB, Protein chain release factor PrfB (COG1186): SYN6308_RS04705 (WP_144051394.1, 367 aa)
- eRF1, Peptide chain release factor 1 (eRF1) (COG1503): SYN6308_RS02725 (WP_017292899.1, 161 aa)
- PrfC, Peptide chain release factor RF-3 (COG4108): SYN6308_RS11295 (WP_017294549.1, 532 aa)
Not found in this genome: SUI1 (COG0023), SUI2 (COG1093), GCD2 (COG1184), GCD7 (COG1601), TIF6 (COG1976), EFB1 (COG2092), SelB (COG3276), TEF1 (COG5256), GCD11 (COG5257)

Pathway or system: Translation factors.
